L-valine biosynthesis in Rhizobium rhizogenes K84

Class: Amino-acid biosynthesis. Proteins placed by automatic annotation (unreviewed entries).

Sub-pathway: L-valine from pyruvate
Step 1 of 4: acetolactate synthase (EC 2.2.1.6). Genes: ilvN (Arad_2897, B9JGJ9), ilvB (Arad_2898, B9JGK0)
  2 pyruvate + H(+) = (2S)-2-acetolactate + CO2 [RHEA:25249]
Step 4 of 4: branched-chain-amino-acid transaminase (EC 2.6.1.42). Genes: ilvE (Arad_9740, B9JLI4)
  L-leucine + 2-oxoglutarate = 4-methyl-2-oxopentanoate + L-glutamate [RHEA:18321]
  L-isoleucine + 2-oxoglutarate = (S)-3-methyl-2-oxopentanoate + L-glutamate [RHEA:24801]
  L-valine + 2-oxoglutarate = 3-methyl-2-oxobutanoate + L-glutamate [RHEA:24813]
